# Cell wall organisation

Organism: Carpinus fangiana
Source: MapMan bin assignment (PLAZA 5.0)

Cell wall organisation > cellulose (45):
Cfa020802, Cfa009958, Cfa002146, Cfa019360, Cfa003783, Cfa010768, Cfa019109, Cfa016834, Cfa020403, Cfa013717, Cfa015473, Cfa007682, Cfa017479, Cfa018365, Cfa008057, Cfa002721, Cfa011966, Cfa016752, Cfa018308, Cfa000262, Cfa014990, Cfa004031, Cfa000641, Cfa019359, Cfa008736,
Cfa015487, Cfa013718, Cfa013169, Cfa019361, Cfa023582, Cfa002799, Cfa004409, Cfa018080, Cfa014176, Cfa002309, Cfa018569, Cfa008496, Cfa005488, Cfa013720, Cfa008055, Cfa007681, Cfa007424, Cfa002476, Cfa010841, Cfa004045

Cell wall organisation > Casparian strip formation (5):
Cfa001545 Cfa007579 Cfa008961 Cfa011431 Cfa016648

Cell wall organisation > hemicellulose (78):
Cfa000215, Cfa001270, Cfa001306, Cfa002132, Cfa002490, Cfa002829, Cfa003826, Cfa004049, Cfa004133, Cfa004144, Cfa004145, Cfa004258, Cfa004339, Cfa004468, Cfa004603, Cfa004604, Cfa005400, Cfa005857, Cfa005858, Cfa005948, Cfa006083, Cfa006588, Cfa007461, Cfa007483, Cfa007500,
Cfa007754, Cfa008062, Cfa008112, Cfa008240, Cfa008242, Cfa008929, Cfa008930, Cfa008942, Cfa009086, Cfa009128, Cfa009454, Cfa010037, Cfa010087, Cfa010297, Cfa010300, Cfa010381, Cfa011219, Cfa011895, Cfa012166, Cfa012503, Cfa012836, Cfa013293, Cfa013730, Cfa013856, Cfa014397,
Cfa014620, Cfa014715, Cfa014884, Cfa015279, Cfa015382, Cfa015384, Cfa015955, Cfa016036, Cfa016526, Cfa017012, Cfa017127, Cfa017187, Cfa017400, Cfa017513, Cfa017633, Cfa017916, Cfa018448, Cfa018547, Cfa018602, Cfa018628, Cfa018700, Cfa018919, Cfa019276, Cfa019582, Cfa019591,
Cfa020329, Cfa020696, Cfa021492

Cell wall organisation > pectin (114):
- Cfa018985
- Cfa022498
- Cfa008195
- Cfa012634
- Cfa013125
- Cfa017385
- Cfa005235
- Cfa016225
- Cfa003087
- Cfa008196
- Cfa004851
- Cfa009026
- Cfa002540
- Cfa016500
- Cfa015308
- Cfa004836
- Cfa017646
- Cfa011332
- Cfa019538
- Cfa003167
- Cfa000702
- Cfa011192
- Cfa004198
- Cfa004924
- Cfa015599
- Cfa006264
- Cfa006276
- Cfa014162
- Cfa004631
- Cfa002943
- Cfa005771
- Cfa009145
- Cfa001160
- Cfa017743
- Cfa000467
- Cfa007308
- Cfa006942
- Cfa002960
- Cfa013612
- Cfa006275
- Cfa016503
- Cfa002942
- Cfa019539
- Cfa004397
- Cfa012172
- Cfa005768
- Cfa014360
- Cfa014988
- Cfa002930
- Cfa005815
- Cfa019272
- Cfa015914
- Cfa002245
- Cfa006782
- Cfa002931
- Cfa000456
- Cfa005887
- Cfa016836
- Cfa001819
- Cfa016501
- Cfa013832
- Cfa006656
- Cfa008935
- Cfa020585
- Cfa013915
- Cfa011334
- Cfa014949
- Cfa007700
- Cfa002932
- Cfa009266
- Cfa018173
- Cfa000184
- Cfa008844
- Cfa015486
- Cfa022707
- Cfa003461
- Cfa020378
- Cfa013126
- Cfa013886
- Cfa011335
- Cfa010433
- Cfa004986
- Cfa008550
- Cfa006919
- Cfa004750
- Cfa008051
- Cfa003089
- Cfa020214
- Cfa006827
- Cfa012718
- Cfa014919
- Cfa002439
- Cfa003460
- Cfa017440
- Cfa002828
- Cfa006761
- Cfa005885
- Cfa005886
- Cfa002298
- Cfa006655
- Cfa010773
- Cfa002825
- Cfa005064
- Cfa008197
- Cfa009188
- Cfa003590
- Cfa007409
- Cfa016975
- Cfa015426
- Cfa003578
- Cfa019926
- Cfa019103
- Cfa020596
- Cfa007587

Cell wall organisation > cell wall proteins (87):
- Cfa012378
- Cfa016351
- Cfa017536
- Cfa011341
- Cfa007289
- Cfa017368
- Cfa011497
- Cfa010493
- Cfa011344
- Cfa008458
- Cfa007755
- Cfa017551
- Cfa014593
- Cfa011345
- Cfa003280
- Cfa000894
- Cfa008577
- Cfa017895
- Cfa009529
- Cfa011513
- Cfa005874
- Cfa014671
- Cfa009921
- Cfa021473
- Cfa004888
- Cfa007653
- Cfa012871
- Cfa004364
- Cfa001458
- Cfa009610
- Cfa007574
- Cfa004930
- Cfa014278
- Cfa010214
- Cfa005871
- Cfa006168
- Cfa005179
- Cfa017535
- Cfa011346
- Cfa009922
- Cfa004088
- Cfa005344
- Cfa010252
- Cfa015502
- Cfa011348
- Cfa009923
- Cfa012071
- Cfa011320
- Cfa015923
- Cfa011347
- Cfa005681
- Cfa005682
- Cfa009924
- Cfa011342
- Cfa012072
- Cfa015699
- Cfa020077
- Cfa017043
- Cfa018928
- Cfa018428
- Cfa005873
- Cfa014480
- Cfa001698
- Cfa019026
- Cfa004940
- Cfa018485
- Cfa010703
- Cfa011338
- Cfa011339
- Cfa020601
- Cfa020192
- Cfa008021
- Cfa009054
- Cfa006011
- Cfa005629
- Cfa011343
- Cfa014224
- Cfa011340
- Cfa005872
- Cfa001211
- Cfa014638
- Cfa011825
- Cfa012300
- Cfa017029
- Cfa012866
- Cfa012675
- Cfa005029

Cell wall organisation > cell wall hydroxycinnamic acids (3):
- Cfa003271
- Cfa003272
- Cfa003273

Cell wall organisation > lignin (39):
- Cfa001370
- Cfa001867
- Cfa001869
- Cfa001884
- Cfa002028
- Cfa002269
- Cfa003125
- Cfa003127
- Cfa003129
- Cfa004538
- Cfa004539
- Cfa004542
- Cfa004543
- Cfa004577
- Cfa006914
- Cfa006936
- Cfa008308
- Cfa011528
- Cfa011587
- Cfa011647
- Cfa011685
- Cfa013026
- Cfa013502
- Cfa013801
- Cfa013880
- Cfa016026
- Cfa016152
- Cfa017251
- Cfa017350
- Cfa017352
- Cfa017355
- Cfa017441
- Cfa017853
- Cfa019885
- Cfa019959
- Cfa019960
- Cfa023219
- Cfa023300
- Cfa023480

Cell wall organisation > callose (13):
- Cfa023349
- Cfa009643
- Cfa014995
- Cfa023350
- Cfa009589
- Cfa010686
- Cfa009641
- Cfa014616
- Cfa019472
- Cfa011900
- Cfa002887
- Cfa000458
- Cfa018899

Cell wall organisation > sporopollenin (14):
Cfa016950, Cfa017799, Cfa008957, Cfa018600, Cfa003793, Cfa020123, Cfa011116, Cfa010455, Cfa009459, Cfa005174, Cfa022224, Cfa017258, Cfa017053, Cfa016927

Cell wall organisation > cutin and suberin (44):
- Cfa017820
- Cfa003586
- Cfa021353
- Cfa018024
- Cfa022855
- Cfa013553
- Cfa009807
- Cfa010247
- Cfa017237
- Cfa013153
- Cfa019869
- Cfa009411
- Cfa003910
- Cfa003804
- Cfa010050
- Cfa016188
- Cfa014922
- Cfa011916
- Cfa001447
- Cfa011228
- Cfa010454
- Cfa011751
- Cfa022167
- Cfa005634
- Cfa003908
- Cfa019868
- Cfa003302
- Cfa021352
- Cfa010049
- Cfa011663
- Cfa011004
- Cfa018759
- Cfa012212
- Cfa018761
- Cfa003382
- Cfa010047
- Cfa010052
- Cfa010053
- Cfa025348
- Cfa020963
- Cfa002572
- Cfa009806
- Cfa008750
- Cfa008861

Identifier: 21
Child terms with annotated genes: Cell wall organisation > cellulose (45); Cell wall organisation > Casparian strip formation (5); Cell wall organisation > hemicellulose (78); Cell wall organisation > pectin (114); Cell wall organisation > cell wall proteins (87); Cell wall organisation > cell wall hydroxycinnamic acids (3); Cell wall organisation > lignin (39); Cell wall organisation > callose (13); Cell wall organisation > sporopollenin (14); Cell wall organisation > cutin and suberin (44)
